A KEGG organism pathway
Organism: Pipistrellus kuhlii (Kuhl's pipistrelle) (Eukaryotes > Animals > Mammals > Chiroptera)
The steps and any description are KEGG's general ones. This genome's genes are matched to them by orthology.

Reaction sequence 1:
1. Lactosylceramide => GM3. CMP-N-acetylneuraminate + Lactosylceramide <=> CMP + GM3 (R05937, EC 2.4.3.9). Catalysed by lactosylceramide alpha-2,3-sialyltransferase (sialyltransferase 9): ST3GAL5 (118717621).
2. GM3 => GD3. CMP-N-acetylneuraminate + GM3 <=> CMP + GD3 (R05940, EC 2.4.3.8). Catalysed by alpha-N-acetylneuraminate alpha-2,8-sialyltransferase (sialyltransferase 8A): ST8SIA1 (118730430).
3. GD3 => GT3. CMP-N-acetylneuraminate + GD3 <=> CMP + GT3 (R05947, EC 2.4.3.8). Catalysed by alpha-N-acetyl-neuraminate alpha-2,8-sialyltransferase (sialyltransferase 8E): ST8SIA5 (118707844); alpha-N-acetylneuraminate alpha-2,8-sialyltransferase (sialyltransferase 8A): ST8SIA1.

Further reactions:
* Lactosylceramide => GA2. UDP-N-acetyl-D-galactosamine + Lactosylceramide <=> UDP + GA2 (R05938, EC 2.4.1.92). Catalysed by (N-Acetylneuraminyl)-galactosylglucosylceramide N-acetylgalactosaminyltransferase: B4GALNT1 (118730266).
* GA2 => Asialo-GM1. UDP-D-galactose + GA2 <=> UDP + Asialo-GM1 (R05956, EC 2.4.1.62). Catalysed by ganglioside galactosyltransferase: B3GALT4 (118705663).
* Asialo-GM1 => GM1b. CMP-N-acetylneuraminate + Asialo-GM1 <=> CMP + GM1b (R05957, EC 2.4.3.2). Catalysed by beta-galactoside alpha-2,3-sialyltransferase (sialyltransferase 4A): ST3GAL1 (118718648); beta-galactoside alpha-2,3-sialyltransferase (sialyltransferase 4B): ST3GAL2 (118720596).
* GM1b => GD1c. CMP-N-acetylneuraminate + GM1b <=> CMP + GD1c (R05958). Catalysed by alpha-N-acetyl-neuraminate alpha-2,8-sialyltransferase (sialyltransferase 8E): ST8SIA5.
* GM1b => GD1a. CMP-N-acetylneuraminate + GM1b <=> CMP + GD1a (R05959, EC 2.4.3.7). Catalysed by N-acetylgalactosaminide alpha-2,6-sialyltransferase (sialyltransferase 7C): ST6GALNAC3 (118723675); N-acetylgalactosaminide alpha-2,6-sialyltransferase (sialyltransferase 7D): ST6GALNAC4 (118706661); N-acetylgalactosaminide alpha-2,6-sialyltransferase (sialyltransferase 7E): ST6GALNAC5 (118723997); N-acetylgalactosaminide alpha-2,6-sialyltransferase (sialyltransferase 7F): ST6GALNAC6 (118706660).
* GM3 => GM2. UDP-N-acetyl-D-galactosamine + GM3 <=> UDP + GM2 (R05939, EC 2.4.1.92). Catalysed by (N-Acetylneuraminyl)-galactosylglucosylceramide N-acetylgalactosaminyltransferase: B4GALNT1.
* GM2 => GM1. UDP-D-galactose + GM2 <=> UDP + GM1 (R05941, EC 2.4.1.62). Catalysed by ganglioside galactosyltransferase: B3GALT4.
* GM1 => GD1a. CMP-N-acetylneuraminate + GM1 <=> CMP + GD1a (R05942, EC 2.4.3.2). Catalysed by beta-galactoside alpha-2,3-sialyltransferase (sialyltransferase 4A): ST3GAL1; beta-galactoside alpha-2,3-sialyltransferase (sialyltransferase 4B): ST3GAL2.
* GD1a => GT1a. CMP-N-acetylneuraminate + GD1a <=> CMP + GT1a (R05943, EC 2.4.3.-). Catalysed by alpha-N-acetyl-neuraminate alpha-2,8-sialyltransferase (sialyltransferase 8E): ST8SIA5.
* GD1a => GT1aalpha. CMP-N-acetylneuraminate + GD1a <=> CMP + GT1aalpha (R05945). Catalysed by N-acetylgalactosaminide alpha-2,6-sialyltransferase (sialyltransferase 7F): ST6GALNAC6.
* GM1 => GM2. GM1 + H2O <=> GM2 + D-Galactose (R06010, EC 3.2.1.23). Catalysed by beta-galactosidase: GLB1 (118715762).
* GM2 => GM3. GM2 + H2O <=> GM3 + N-Acetyl-D-galactosamine (R06004, EC 3.2.1.52). Catalysed by hexosaminidase: HEXB (118702689), HEXA (118729458).
* GD3 => GD2. UDP-N-acetyl-D-galactosamine + GD3 <=> UDP + GD2 (R05946, EC 2.4.1.92). Catalysed by (N-Acetylneuraminyl)-galactosylglucosylceramide N-acetylgalactosaminyltransferase: B4GALNT1.
* GD2 => GD1b. UDP-D-galactose + GD2 <=> UDP + GD1b (R05948, EC 2.4.1.62). Catalysed by ganglioside galactosyltransferase: B3GALT4.
* GD1b => GT1b. CMP-N-acetylneuraminate + GD1b <=> CMP + GT1b (R05949, EC 2.4.3.2). Catalysed by beta-galactoside alpha-2,3-sialyltransferase (sialyltransferase 4A): ST3GAL1; beta-galactoside alpha-2,3-sialyltransferase (sialyltransferase 4B): ST3GAL2.
* GT1b => GQ1b. CMP-N-acetylneuraminate + GT1b <=> CMP + GQ1b (R05950, EC 2.4.99.-). Catalysed by alpha-N-acetyl-neuraminate alpha-2,8-sialyltransferase (sialyltransferase 8E): ST8SIA5.
* GT1b => GQ1balpha. CMP-N-acetylneuraminate + GT1b <=> CMP + GQ1balpha (R05951). Catalysed by N-acetylgalactosaminide alpha-2,6-sialyltransferase (sialyltransferase 7F): ST6GALNAC6.
* GT3 => GT2. UDP-N-acetyl-D-galactosamine + GT3 <=> UDP + GT2 (R05952, EC 2.4.1.92). Catalysed by (N-Acetylneuraminyl)-galactosylglucosylceramide N-acetylgalactosaminyltransferase: B4GALNT1.
* GT2 => GT1c. UDP-D-galactose + GT2 <=> UDP + GT1c (R05953, EC 2.4.1.62). Catalysed by ganglioside galactosyltransferase: B3GALT4.

Other genes on the map:
* SLC33A1 (118722586): MFS transporter, PAT family, solute carrier family 33 (acetyl-CoA transportor), member 1 [K03372; EC 2.3.1.-]

This pathway is Glycosphingolipid biosynthesis - ganglio series - Pipistrellus kuhlii (Kuhl's pipistrelle).
KEGG pathway pkl00604
Class: Metabolism > Glycan biosynthesis and metabolism

Modules complete in this genome:
* Glycosphingolipid biosynthesis, ganglio series, LacCer => GT3 (M00069)
